Lipoprotein biosynthesis (signal peptide cleavage) in Vibrio tapetis subsp. tapetis

Class: Protein modification. Proteins placed by automatic annotation (unreviewed entries).

Other members. Genes: lspA (VTAP4600_A2559, A0A2N8ZF41)
